One subsystem of EMBL GEMs Flavihumibacter petaseus NBRC 106054, a genome-scale metabolic model of Flavihumibacter petaseus NBRC 106054: 7 reactions and 3 genes.
The model file names no subsystems; reactions are grouped by the subsystem or pathway that their identifiers have in BiGG, VMH, KEGG or MetaCyc, so a group may be only a fragment of its pathway.

- L-Arabinose + H+ + NADPH ⇌ NADP+ + L Arabinitol in the cytosol. Arabinose reductase (EC 1.1.1.2, 1.1.1.21), encoded by WP_046368977.1.
- H2O + Formamide → Formate + Ammonium in the cytosol. FORAMD (EC 3.5.1.49), no gene assigned.
- 2 Glyoxylate + H+ → CO2 + 2 Hydroxy 3 oxopropanoate in the cytosol. Glyoxalate carboligase (EC 4.1.1.47), no gene assigned.
- (R)-Glycerate + NAD+ ⇌ H+ + NADH + 2 Hydroxy 3 oxopropanoate in the cytosol. 2 hydroxy 3 oxopropionate reductase  NAD (EC 1.1.1, 1.1.1.60), no gene assigned.
- ATP + D Gluconate → 6-Phospho-D-gluconate + ADP + H+ in the cytosol. Gluconokinase (EC 2.7.1.12), encoded by WP_083990248.1.
- 3 H2O + Alpha L Arabinan → 3 L-Arabinose in the extracellular space. Alpha N arabinofuranosidase, encoded by WP_083990160.1.
- 2-Methylcitrate ⇌ Methylisocitrate in the cytosol. Methyl cis aconitase, no gene assigned.

Subsystem: Carbohydrates and related molecules